CTP biosynthesis via salvage pathway in Gossypium darwinii

Class: Pyrimidine metabolism. Proteins placed by automatic annotation (unreviewed entries).

Sub-pathway: CTP from cytidine
Step 1 of 3: uridine/cytidine kinase (EC 2.7.1.48). Genes: ES288_D09G046300v1 (A0A5D2B974), ES288_D01G107300v1 (A0A5D2DNN5), ES288_A13G154600v1 (A0A5D2DZT6), ES288_A09G046900v1 (A0A5D2F5L2), ES288_A05G398400v1 (A0A5D2GRN7)
  uridine + ATP = UMP + ADP + H(+) [RHEA:16825]
  cytidine + ATP = CMP + ADP + H(+) [RHEA:24674]
Step 1 of 3: uridine/cytidine kinase (EC 2.7.1.48). Genes: ES288_D07G277700v1 (A0A5D2C410), ES288_D05G456800v1 (A0A5D2CRA6), ES288_D04G068600v1 (A0A5D2CUS5), ES288_A10G191600v1 (A0A5D2F3Y7), ES288_A07G266700v1 (A0A5D2G1H8), ES288_A04G006400v1 (A0A5D2GSL7)
  cytidine + ATP = CMP + ADP + H(+) [RHEA:24674]
  uridine + ATP = UMP + ADP + H(+) [RHEA:16825]
